Organism: Galdieria sulphuraria
Source: MapMan bin assignment (Mercator4 X4, Ensembl Plants 39)

MnmA pathway (1):
Gasu_55970

MapMan bin: RNA processing > organelle machineries > RNA modification > tRNA thiolation
Identifier: 16.10.4.1
Parent bin: RNA processing > organelle machineries > RNA modification
Child terms with annotated genes: RNA processing > organelle machineries > RNA modification > tRNA thiolation > MnmA pathway (1)
